A KEGG organism pathway
Organism: Ostrea edulis (European flat oyster) (Eukaryotes > Animals > other Protostomes > Mollusks)
Genes are placed on KEGG's reference pathway by orthology. The organism may not use every step.

Reactions:
* Succinate + Quinone => Fumarate + Hydroquinone. Quinone + Succinate <=> Hydroquinone + Fumarate (R02164, EC 1.3.5.1). Catalysed by succinate dehydrogenase (ubiquinone) flavoprotein subunit: 125645684; succinate dehydrogenase (ubiquinone) iron-sulfur subunit: 125676619; succinate dehydrogenase (ubiquinone) cytochrome b560 subunit: 125680822; succinate dehydrogenase (ubiquinone) membrane anchor subunit: 125658045.
* Ubiquinone + NADH + H+ => Ubiquinol + NAD+. Ubiquinone + NADH + H+ + 4 H+ <=> Ubiquinol + NAD+ + 4 H+ (R11945, EC 7.1.1.2). Catalysed by NADH dehydrogenase (ubiquinone) Fe-S protein 1: 125666145; NADH dehydrogenase (ubiquinone) Fe-S protein 2: 125680789; NADH dehydrogenase (ubiquinone) Fe-S protein 3: 125663915; NADH dehydrogenase (ubiquinone) Fe-S protein 7: 125652435, 130048436; NADH dehydrogenase (ubiquinone) Fe-S protein 8: 125672089; NADH dehydrogenase (ubiquinone) flavoprotein 1: 125683486; NADH dehydrogenase (ubiquinone) flavoprotein 2: 125664156.
* Ubiquinone + Succinate <=> Ubiquinol + Fumarate (R13223, EC 1.3.5.1). Catalysed by succinate dehydrogenase (ubiquinone) flavoprotein subunit: 125645684; succinate dehydrogenase (ubiquinone) iron-sulfur subunit: 125676619.

Other genes on the map:
* 125652521: NADH dehydrogenase [ubiquinone] iron-sulfur protein 4, mitochondrial-like [K03937]
* 125671864: uncharacterized protein LOC125671864 [K03938]
* 125670094: NADH dehydrogenase [ubiquinone] iron-sulfur protein 6, mitochondrial [K03939]
* 125646208: NADH dehydrogenase [ubiquinone] flavoprotein 3, mitochondrial-like [K03944]
* 125681792: NADH dehydrogenase [ubiquinone] 1 alpha subcomplex subunit 2-like isoform X2 [K03946]
* 125648146: NADH dehydrogenase [ubiquinone] 1 alpha subcomplex subunit 4-like 2 [K03948]
* 125670030: NADH dehydrogenase [ubiquinone] 1 alpha subcomplex subunit 6-like [K03950]
* 125671803: NADH dehydrogenase [ubiquinone] 1 alpha subcomplex subunit 7-like [K03951]
* 125648437: NADH dehydrogenase [ubiquinone] 1 alpha subcomplex subunit 8-like [K03952]
* 125646216: NADH dehydrogenase [ubiquinone] 1 alpha subcomplex subunit 9, mitochondrial-like [K03953]
* 125666007: NADH dehydrogenase [ubiquinone] 1 alpha subcomplex subunit 10, mitochondrial-like [K03954]
* 125667976: acyl carrier protein, mitochondrial-like [K03955]
* 125650459: NADH dehydrogenase [ubiquinone] 1 alpha subcomplex subunit 13-like [K11353]
* 125676969: uncharacterized protein LOC125676969 [K03958]
* 125680597: NADH dehydrogenase [ubiquinone] 1 beta subcomplex subunit 3-like [K03959]
* 125675481: uncharacterized protein LOC125675481 [K03960]
* 125663738: NADH dehydrogenase [ubiquinone] 1 beta subcomplex subunit 5, mitochondrial-like [K03961]
* 125659801: uncharacterized protein LOC125659801 [K03962]
* 125672281: NADH dehydrogenase [ubiquinone] 1 beta subcomplex subunit 7-like [K03963]
* 125675744: NADH dehydrogenase [ubiquinone] 1 beta subcomplex subunit 8, mitochondrial-like [K03964]
* 125661004: NADH dehydrogenase [ubiquinone] 1 beta subcomplex subunit 9-like [K03965]
* 125669257: NADH dehydrogenase [ubiquinone] 1 beta subcomplex subunit 10-like isoform X1 [K03966]
* 125655977: NADH dehydrogenase [ubiquinone] 1 beta subcomplex subunit 11, mitochondrial-like [K11351]
* 125653144: uncharacterized protein LOC125653144 [K03885; EC 1.6.5.9]
* 125677300: cytochrome b-c1 complex subunit Rieske, mitochondrial-like [K00411; EC 7.1.1.8]
* 125683005: cytochrome c1, heme protein, mitochondrial [K00413]
* 125670717: cytochrome b-c1 complex subunit 2, mitochondrial-like [K00415]
* 125671895: cytochrome b-c1 complex subunit 6, mitochondrial-like [K00416]
* 125645644: cytochrome b-c1 complex subunit 7-like isoform X2 [K00417]
* 125680397: cytochrome b-c1 complex subunit 8-like [K00418]
* 125669874: protoheme IX farnesyltransferase, mitochondrial-like [K02257; EC 2.5.1.141]
* 125666038: cytochrome c oxidase subunit 4 isoform 1, mitochondrial-like [K02263]
* 125650019: cytochrome c oxidase subunit 5A, mitochondrial [K02264]
* 125670535: cytochrome c oxidase subunit 5B, mitochondrial-like [K02265]
* 125671460: cytochrome c oxidase subunit 5B, mitochondrial-like [K02265]
* 125672605: cytochrome c oxidase subunit 6A2, mitochondrial-like [K02266]
* 125670631: uncharacterized protein LOC125670631 [K02267]
* 125670645: uncharacterized protein LOC125670645 [K02268]
* 125668187: cytochrome c oxidase assembly protein ctaG-like [K02258]
* 125659014: cytochrome c oxidase assembly protein COX15 homolog [K02259; EC 1.17.99.9]
* 125675885: cytochrome c oxidase copper chaperone-like [K02260]
* 125666718: cytochrome c [K08738]
* 125650579: ATP synthase subunit alpha, mitochondrial-like [K02132]
* 125665751: ATP synthase subunit beta, mitochondrial [K02133; EC 7.1.2.2]
* 130048390: ATP synthase subunit gamma, mitochondrial-like [K02136]
* 125670564: ATP synthase subunit delta, mitochondrial-like [K02134]
* 125675742: ATP synthase subunit O, mitochondrial-like [K02137]
* 125674760: ATP synthase F(0) complex subunit B1, mitochondrial-like [K02127]
* 125674761: ATP synthase F(0) complex subunit B1, mitochondrial-like [K02127]
* 125646548: ATP synthase lipid-binding protein, mitochondrial isoform X1 [K02128]
* 125672066: ATP synthase subunit d, mitochondrial-like [K02138]
* 125668312: putative ATP synthase subunit f, mitochondrial [K02130]
* 125681242: ATP synthase-coupling factor 6, mitochondrial-like [K02131]
* 125679405: V-type proton ATPase catalytic subunit A-like isoform X1 [K02145; EC 7.1.2.2]
* 125679900: V-type proton ATPase catalytic subunit [K02145; EC 7.1.2.2]
* 125659581: V-type proton ATPase subunit [K02147]
* 125646646: V-type proton ATPase subunit [K02148]

Compounds on the reference map, across all species:
H2O; ATP; NAD+; NADH; Oxygen; ADP; Orthophosphate; Diphosphate; Succinate; H+; Fumarate; Triphosphate

The pathway described above: Oxidative phosphorylation - Ostrea edulis (European flat oyster)
KEGG pathway oed00190
Class: Metabolism > Energy metabolism

Modules complete in this genome:
* NADH dehydrogenase (ubiquinone) Fe-S protein/flavoprotein complex, mitochondria (M00143)
* Succinate dehydrogenase (ubiquinone) (M00148)
* V-type ATPase, eukaryotes (M00160)
